MapMan bin: Coenzyme metabolism > coenzyme A biosynthesis > phosphopantothenoylcysteine synthetase
Species: Amborella trichopoda
Database: MapMan bin assignment (PLAZA 5.0)
Identifier: 7.4.3
Parent bin: Coenzyme metabolism > coenzyme A biosynthesis

Genes assigned to this bin (1):
- ATR0564G227
